Organism: Daucus carota subsp. Sativus
Source: CarrotCyc enzyme list, placed on PMN pathways by enzyme name (computationally predicted pathway/genome database)

Reaction steps:
1. L-aspartate + ATP => L-aspartyl-4-phosphate + ADP (EC 2.7.2.4)
   enzyme: aspartate kinase, encoded by DCAR_014474, DCAR_003713
2. L-aspartyl-4-phosphate + NADPH + H+ <=> L-aspartate 4-semialdehyde + phosphate + NADP+ (EC 1.2.1.11)
   enzyme: aspartate-semialdehyde dehydrogenase, encoded by DCAR_002675, DCAR_022139
3. L-aspartate 4-semialdehyde + NAD(P)H + H+ => L-homoserine + NAD(P)+ (EC 1.1.1.3)
   enzyme: homoserine dehydrogenase, encoded by DCAR_002126, DCAR_003713
4. L-homoserine + ATP => H+ + O-phospho-L-homoserine + ADP (EC 2.7.1.39)
   enzyme: homoserine kinase, encoded by DCAR_006270
5. L-cysteine + O-phospho-L-homoserine => L-cystathionine + phosphate (EC 2.5.1.48)
   no enzyme is linked to this step in the database
6. L-cystathionine => 2-aminoprop-2-enoate + L-homocysteine (EC 4.4.1.8)
   no enzyme is linked to this step in the database
7. 2-aminoprop-2-enoate => 2-iminopropanoate (spontaneous)
8. 2-iminopropanoate + H2O => pyruvate + ammonium (EC 3.5.99.10; spontaneous)
   enzyme: 2-iminopropanoate deaminase, encoded by DCAR_016705
9. 5-methyltetrahydropteroyl tri-L-glutamate + L-homocysteine => tetrahydropteroyl tri-L-glutamate + L-methionine (EC 2.1.1.14)
   enzyme: cobalamin-independent homocysteine transmethylase, encoded by DCAR_020659, DCAR_013479, DCAR_009082, DCAR_012288, DCAR_017389
   follows step 6
10. pyruvate + L-aspartate 4-semialdehyde => (2S,4S)-4-hydroxy-2,3,4,5-tetrahydrodipicolinate + H2O + H+ (EC 4.3.3.7)
   enzyme: 4-hydroxy-tetrahydrodipicolinate synthase, encoded by DCAR_006875, DCAR_008564
   follows step 2
11. (2S,4S)-4-hydroxy-2,3,4,5-tetrahydrodipicolinate + NAD(P)H + H+ => (S)-2,3,4,5-tetrahydrodipicolinate + NAD(P)+ + H2O (EC 1.17.1.8)
   enzyme: 4-hydroxy-tetrahydrodipicolinate reductase, encoded by DCAR_002599, DCAR_018171
12. (S)-2,3,4,5-tetrahydrodipicolinate + L-glutamate + H2O + H+ <=> L,L-diaminopimelate + 2-oxoglutarate (EC 2.6.1.83)
   enzyme: L,L-diaminopimelate aminotransferase, encoded by DCAR_001863, DCAR_001861, DCAR_029851, DCAR_021843, DCAR_029852
13. L,L-diaminopimelate => meso-diaminopimelate (EC 5.1.1.7)
   enzyme: diaminopimelate epimerase, encoded by DCAR_009258
14. meso-diaminopimelate + H+ => L-lysine + CO2 (EC 4.1.1.20)
   enzyme: diaminopimelate decarboxylase, encoded by DCAR_009121
15. O-phospho-L-homoserine + H2O => phosphate + L-threonine (EC 4.2.3.1)
   enzyme: threonine synthase, encoded by DCAR_007633
   follows step 4

Genes (24): DCAR_014474, DCAR_003713, DCAR_002675, DCAR_022139, DCAR_002126, DCAR_006270, DCAR_016705, DCAR_020659, DCAR_013479, DCAR_009082, DCAR_012288, DCAR_017389, DCAR_006875, DCAR_008564, DCAR_002599, DCAR_018171, DCAR_001863, DCAR_001861, DCAR_029851, DCAR_021843, DCAR_029852, DCAR_009258, DCAR_009121, DCAR_007633

The pathway described above is: superpathway of L-lysine, L-threonine and L-methionine biosynthesis II

Identifier: PWY-724
Pathway class: Amino Acid Biosynthesis
Sub-pathways: L-lysine biosynthesis VI; L-homoserine biosynthesis; L-methionine biosynthesis II (plants); L-threonine biosynthesis
Evidence in the reference record: computational

Summary (from the reference record of this pathway):
Summary from MetaCyc: Unlike the microbial aspartate superpathway where O-succinyl-homoserine is the intermediate for methionine biosynthesis from homoserine whereas O-phospho-homoserine is the intermediate for threonine biosynthesis (see superpathway of L-lysine, L-threonine and L-methionine biosynthesis I), plants utilize O-phospho-homoserine for the synthesis of both methionine and threonine. Thus in the plant aspartate superpathway O-phospho-homoserine is the branching point for methione and threonine biosynthesis, whereas in the microbial super pathway homoserine is the branching point.
